Adenosylcobalamin biosynthesis in Photorhabdus temperata J3

Class: Cofactor biosynthesis. Proteins placed by automatic annotation (unreviewed entries).

Sub-pathway: cob(II)yrinate a,c-diamide from sirohydrochlorin (anaerobic route)
Step 6 of 10: cobalt-precorrin-5B (C(1))-methyltransferase (EC 2.1.1.195). Genes: cbiD (O185_06085, U7R1P1)
  Co-precorrin-5B + S-adenosyl-L-methionine = Co-precorrin-6A + S-adenosyl-L-homocysteine [RHEA:26285]
Step 10 of 10: cobyrinate a,c-diamide synthase (glutamine-hydrolyzing) (EC 6.3.5.11). Genes: cbiA (O185_06070, U7R2T3)
  cob(II)yrinate + 2 L-glutamine + 2 ATP + 2 H2O = cob(II)yrinate a,c diamide + 2 L-glutamate + 2 ADP + 2 phosphate + 2 H(+) [RHEA:26289]

Sub-pathway: adenosylcobalamin from cob(II)yrinate a,c-diamide
Step 2 of 7: corrinoid adenosyltransferase (EC 2.5.1.17). Genes: O185_21290 (U7QUX9)
  2 cob(II)yrinate a,c diamide + reduced [electron-transfer flavoprotein] + 2 ATP = 2 adenosylcob(III)yrinate a,c-diamide + 2 triphosphate + oxidized [electron-transfer flavoprotein] + 3 H(+) [RHEA:11528]
  2 cob(II)alamin + reduced [electron-transfer flavoprotein] + 2 ATP = 2 adenosylcob(III)alamin + 2 triphosphate + oxidized [electron-transfer flavoprotein] + 3 H(+) [RHEA:28671]
Step 2 of 7: corrinoid adenosyltransferase (EC 2.5.1.17). Genes: O185_15640 (U7R066)
  2 cob(II)alamin + reduced [electron-transfer flavoprotein] + 2 ATP = 2 adenosylcob(III)alamin + 2 triphosphate + oxidized [electron-transfer flavoprotein] + 3 H(+) [RHEA:28671]
  2 cob(II)yrinate a,c diamide + reduced [electron-transfer flavoprotein] + 2 ATP = 2 adenosylcob(III)yrinate a,c-diamide + 2 triphosphate + oxidized [electron-transfer flavoprotein] + 3 H(+) [RHEA:11528]
Step 5 of 7: adenosylcobinamide-phosphate guanylyltransferase (EC 2.7.7.62); adenosylcobinamide kinase (EC 2.7.1.156). Genes: cobU (O185_06150, U7R553)
  adenosylcob(III)inamide phosphate + GTP + H(+) = adenosylcob(III)inamide-GDP + diphosphate [RHEA:22712]
  adenosylcob(III)inamide + ATP = adenosylcob(III)inamide phosphate + ADP + H(+) [RHEA:15769]
  adenosylcob(III)inamide + GTP = adenosylcob(III)inamide phosphate + GDP + H(+) [RHEA:15765]
Step 7 of 7: adenosylcobinamide-GDP ribazoletransferase (EC 2.7.8.26). Genes: cobS (O185_06155, U7R3Z1)
  alpha-ribazole 5'-phosphate + adenosylcob(III)inamide-GDP = adenosylcob(III)alamin 5'-phosphate + GMP + H(+) [RHEA:23560]
  alpha-ribazole + adenosylcob(III)inamide-GDP = adenosylcob(III)alamin + GMP + H(+) [RHEA:16049]

Sub-pathway: precorrin-2 from uroporphyrinogen III
Step 1 of 1: uroporphyrinogen-III C-methyltransferase (EC 2.1.1.107); precorrin-2 dehydrogenase (EC 1.3.1.76); sirohydrochlorin ferrochelatase (EC 4.99.1.4). Genes: cysG (O185_06525, U7R2Q9)
  uroporphyrinogen III + 2 S-adenosyl-L-methionine = precorrin-2 + 2 S-adenosyl-L-homocysteine + H(+) [RHEA:32459]
  precorrin-2 + NAD(+) = sirohydrochlorin + NADH + 2 H(+) [RHEA:15613]
  siroheme + 2 H(+) = sirohydrochlorin + Fe(2+) [RHEA:24360]

Not placed at a step:
Member: threonine-phosphate decarboxylase (EC 4.1.1.81). Genes: O185_21305 (U7QVF1)
  O-phospho-L-threonine + H(+) = (R)-1-aminopropan-2-yl phosphate + CO2 [RHEA:11492]
Other members. Genes: O185_06090 (U7R178), O185_06115 (U7R182), cbiH (O185_06110, U7R1P5), O185_06095 (U7R2T5), cobQ (O185_06145, U7R2U4), cbiC (O185_06080, U7R3X9), cbiM (O185_06130, U7R3Y7), cobD (O185_06075, U7R543), cbiF (O185_06100, U7R545), O185_06125 (U7R548)
